Organism: Sequoiadendron giganteum
Source: MapMan bin assignment (PLAZA 5.0)

Component DDR (5):
SEGI_16181, SEGI_17867, SEGI_24532, SEGI_27259, SEGI_33374

Component DDW (1):
SEGI_19215

MapMan bin: Chromatin organisation > nucleosome remodeling > ISWI chromatin remodeling complexes > ISWI-CDD complex
Identifier: 12.4.2.4
Parent bin: Chromatin organisation > nucleosome remodeling > ISWI chromatin remodeling complexes
Child terms with annotated genes: Chromatin organisation > nucleosome remodeling > ISWI chromatin remodeling complexes > ISWI-CDD complex > component DDR (5); Chromatin organisation > nucleosome remodeling > ISWI chromatin remodeling complexes > ISWI-CDD complex > component DDW (1)
